AGORA2 Aeromonas hydrophila RB AH: Reactions with no subsystem
Organism: Aeromonas hydrophila RB AH
21 reactions and 15 genes.

- ADP [cytosol] + 4 H+ [periplasm] + phosphate [cytosol] => ATP [cytosol] + H2O [cytosol] + 3 H+ [cytosol]. ATP synthase (four protons for one ATP), periplasmatic, no gene assigned.
- 2 H+ [cytosol] + 0.5 O2 [cytosol] + Ubiquinol-8 [cytosol] => H2O [cytosol] + 2 H+ [periplasm] + Ubiquinone-8 [cytosol]. cytochrome oxidase bd (ubiquinol-8: 2 protons), periplasmatic, no gene assigned.
- Formate [cytosol] + 3 H+ [cytosol] + Ubiquinone-8 [cytosol] => CO2 [cytosol] + 2 H+ [periplasm] + Ubiquinol-8 [cytosol]. formate dehydrogenase (quinone-8: 2 protons), periplasmatic, no gene assigned.
- Reduced ferredoxin + NADP+ => Oxidized ferredoxin + H+ + NADPH in the cytosol. frdo (EC 1.18.1.2), encoded by Aeromonas_hydrophila_RB_AH__.RAST.CDS.3355.
- Hydrogen [cytosol] + 2 H+ [cytosol] + Ubiquinone-8 [cytosol] => 2 H+ [periplasm] + Ubiquinol-8 [cytosol]. hydrogenase (ubiquinone-8: 2 protons), periplasmatic, no gene assigned.
- H+ + NADH + Ubiquinone-8 => NAD+ + Ubiquinol-8 in the cytosol. NADH dehydrogenase (ubiquinone-8 ) (EC 1.6.5.3), encoded by Aeromonas_hydrophila_RB_AH__.RAST.CDS.2092 or Aeromonas_hydrophila_RB_AH__.RAST.CDS.3808.
- 4.5 H+ [cytosol] + NADH [cytosol] + Ubiquinone-8 [cytosol] => 3.5 H+ [periplasm] + NAD+ [cytosol] + Ubiquinol-8 [cytosol]. NADH dehydrogenase (ubiquinone-8 & 3.5 protons), periplasmatic, no gene assigned.
- 2 H+ [cytosol] + Nitrate [cytosol] + Ubiquinol-8 [cytosol] => H2O [cytosol] + 2 H+ [periplasm] + Nitrite [cytosol] + Ubiquinone-8 [cytosol]. Nitrate reductase (Ubiquinol-8), periplasmatic, no gene assigned.
- 5 H+ + 3 NADH + Nitrite => 2 H2O + 3 NAD+ + Ammonium in the cytosol. nitrite Reductase (NADH) (EC 1.7.1.15), encoded by (Aeromonas_hydrophila_RB_AH__.RAST.CDS.3855 or Aeromonas_hydrophila_RB_AH__.RAST.CDS.134) and Aeromonas_hydrophila_RB_AH__.RAST.CDS.127 and (Aeromonas_hydrophila_RB_AH__.RAST.CDS.133 or Aeromonas_hydrophila_RB_AH__.RAST.CDS.3854).
- 5 H+ + 3 NADPH + Nitrite => 2 H2O + 3 NADP+ + Ammonium in the cytosol. Nitrite reductase (NADP) (EC 1.7.1.4), encoded by (Aeromonas_hydrophila_RB_AH__.RAST.CDS.133 or Aeromonas_hydrophila_RB_AH__.RAST.CDS.3854) or (Aeromonas_hydrophila_RB_AH__.RAST.CDS.134 or Aeromonas_hydrophila_RB_AH__.RAST.CDS.3855).
- 6 Ferricytochrome c + 2 H2O + Ammonium <=> 6 Ferrocytochrome C + 8 H+ + Nitrite in the cytosol. Cytochrome c nitrite reductase (EC 1.7.2.2), encoded by Aeromonas_hydrophila_RB_AH__.RAST.CDS.1361.
- 2 Ferrocytochrome C + 2 H+ + 0.5 O2 => 2 Ferricytochrome c + H2O in the cytosol. cytochrome-c oxidase (2 protons) (EC 1.9.3.1), encoded by Aeromonas_hydrophila_RB_AH__.RAST.CDS.1577 or Aeromonas_hydrophila_RB_AH__.RAST.CDS.1578 or Aeromonas_hydrophila_RB_AH__.RAST.CDS.1579 or Aeromonas_hydrophila_RB_AH__.RAST.CDS.1580.
- 2 H+ [cytosol] + Menaquinol 8 [cytosol] + 0.5 O2 [cytosol] => H2O [cytosol] + 2 H+ [periplasm] + Menaquinone 8 [cytosol]. cytochrome oxidase bd (menaquinol-8: 2 protons), periplasmatic, no gene assigned.
- Hydrogen [cytosol] + 2 H+ [cytosol] + Menaquinone 8 [cytosol] => 2 H+ [periplasm] + Menaquinol 8 [cytosol]. Hydrogenase (menaquinone8: 2 protons), periplasmatic, no gene assigned.
- 2 H+ [cytosol] + Menaquinol 8 [cytosol] + Nitrate [cytosol] => H2O [cytosol] + 2 H+ [periplasm] + Menaquinone 8 [cytosol] + Nitrite [cytosol]. Nitrate reductase (Menaquinol-8), periplasmatic, no gene assigned.
- H+ + Menaquinone 8 + NADH => Menaquinol 8 + NAD+ in the cytosol. NADH dehydrogenase (menaquinone-8 & 0 protons) (EC 1.6.5.3), encoded by Aeromonas_hydrophila_RB_AH__.RAST.CDS.2092 or Aeromonas_hydrophila_RB_AH__.RAST.CDS.3808.
- H+ [periplasm] + Menaquinol 8 [cytosol] + Trimethylamine N-oxide [periplasm] => H2O [periplasm] + Menaquinone 8 [cytosol] + trimethylamine [periplasm]. Trimethylamine N-oxide reductase menaquinol 8 (extracellular) irreversible, periplasmatic, no gene assigned.
- 0.0030965 10-Formyltetrahydrofolate + 0.0030965 2-Demethylmenaquinone 8 + 0.0030965 5-Methyltetrahydrofolate + 0.0030965 acyl carrier protein + 0.025011 Peptidoglycan polymer (n subunits) + 0.0030965 Adenosylcobalamin + 0.42793 L-alanine + 0.0030965 S-Adenosyl-L-methionine + 0.2467 L-arginine + 0.20083 L-asparagine + 0.20083 L-aspartate + 40.1102 ATP + 0.0030965 calcium(2+) + 0.0030965 Chloride + 0.010648 cardiolipin (tetraoctadecanoyl, n-C18:0) + 0.010648 cardiolipin (14-methyl-hexadecanoyl, anteiso-C17) + 0.010648 cardiolipin (15-methyl-hexadecanoyl, iso-C17) + 0.0030965 CoA + 0.0030965 Co2+ + 0.025011 core oligosaccharide lipid A + 0.084104 CTP + 0.0030965 Cu2+ + 0.076147 L-cysteine + 0.012553 dATP + 0.019485 dCTP + 0.019485 dGTP + DNA replication + 0.02504 dTDP-L-rhamnose + 0.012553 dTTP + 0.0030965 FAD + 0.0030965 Fe2+ + 0.0030965 Fe3+ + 0.21909 L-glutamine + 0.21909 L-glutamate + 0.50987 Glycine + 0.0030965 Reduced glutathione + 0.13541 GTP + 35.5403 H2O + 0.079264 L-histidine + 0.2418 L-isoleucine + 0.0030965 potassium + 0.02504 KDO(2)-lipid IV(A) with laurate + 0.37539 L-leucine + 0.28544 L-lysine + 0.1278 L-methionine + 0.0030965 magnesium + 0.0030965 Mn2+ + 0.0030965 Menaquinone 8 + 0.0030965 NAD+ + 0.0030965 NADP+ + 0.010648 phosphatidylethanolamine (dioctadecanoyl, n-C18:0) + 0.010648 Phosphatidylethanolamine (14-methyl-hexadecanoyl, anteiso-C17) + 0.010648 Phosphatidylethanolamine (15-methyl-hexadecanoyl, iso-C17) + 0.010648 Phosphatidylglycerol (dioctadecanoyl, n-C18:0) + 0.010648 Phosphatidylglycerol (14-methyl-hexadecanoyl, anteiso-C17) + 0.010648 Phosphatidylglycerol (15-methyl-hexadecanoyl, iso-C17) + 0.15452 L-phenylalanine + 0.0030965 Protoheme + 0.18435 L-proline + Protein biosynthesis + 0.0030965 Putrescine + 0.0030965 Pyridoxal 5-phosphate + 0.0030965 Ubiquinone-8 + 0.0030965 Riboflavin + RNA transcription + 0.17946 L-serine + 0.0030965 Siroheme + 0.0030965 sulfate + 0.0030965 Spermidine + 0.0030965 5,6,7,8-Tetrahydrofolate + 0.0030965 Thiamine diphosphate + 0.21107 L-threonine + 0.047202 L-tryptophan + 0.12068 L-tyrosine + 0.025011 Undecaprenyl diphosphate + 0.090832 UTP + 0.35223 L-valine + 0.0030965 Zinc => 0.025011 Peptidoglycan polymer (n-1 subunits) + 40 ADP + 0.0030965 apoprotein + Produced biomass + 0.0030965 Cobinamide + 0.0030965 5,6-Dimethylbenzimidazole + 40 H+ + 39.9969 phosphate + 0.48459 Diphosphate in the cytosol. bio1, no gene assigned.
- 2-Demethylmenaquinol 8 [cytosol] + H+ [periplasm] + Trimethylamine N-oxide [periplasm] <=> 2-Demethylmenaquinone 8 [cytosol] + H2O [periplasm] + trimethylamine [periplasm]. Trimethylamine N-oxide reductase demethylmenaquinol 8 (extracellular), periplasmatic, no gene assigned.
- 2-Demethylmenaquinone 8 + Hydrogen => 2-Demethylmenaquinol 8 in the cytosol. Hydrogenase (Demethylmenaquinone-8: 2 protons) (EC 1.12.99.6), encoded by Aeromonas_hydrophila_RB_AH__.RAST.CDS.1958 and Aeromonas_hydrophila_RB_AH__.RAST.CDS.1961.
- 2-Demethylmenaquinone 8 + H+ + NADH => 2-Demethylmenaquinol 8 + NAD+ in the cytosol. NADH dehydrogenase (demethylmenaquinone-8 & 0 protons) (EC 1.6.5.3), encoded by Aeromonas_hydrophila_RB_AH__.RAST.CDS.2092 or Aeromonas_hydrophila_RB_AH__.RAST.CDS.3808.